Protein sumoylation in Fundulus heteroclitus

Class: Protein modification. Proteins placed by automatic annotation (unreviewed entries).

Other members. Genes: ENSFHEG00000004030.1 (A0A3Q2NVQ3), ENSFHEG00000012325.1 (A0A3Q2PDP3), ENSFHEG00000003099.1 (A0A3Q2Q8F9), ENSFHEG00000004362.1 (A0A3Q2SU03)
